Pathway: O-Antigen nucleotide sugar biosynthesis - Plasmodium gaboni
KEGG pathway pgab00541
Organism: Plasmodium gaboni (Eukaryotes > Protists > Alveolates > Apicomplexans)
Projected from a reference pathway through KEGG orthologs, so not all of it need apply to this organism.
Only part of this genome's gene assignments is listed here.
Class: Metabolism > Glycan biosynthesis and metabolism

[GDP-L-Fuc biosynthesis, GDP-Man => GDP-L-Fuc (module M01016, complete in this genome)]
1) GDP-mannose => GDP-4-dehydro-6-deoxy-D-mannose. GDP-mannose <=> GDP-4-dehydro-6-deoxy-D-mannose + H2O (R00888, EC 4.2.1.47). Catalysed by GDPmannose 4,6-dehydratase: PGSY75_0813800.
2) GDP-4-dehydro-6-deoxy-D-mannose => GDP-L-fucose. GDP-L-fucose + NADP+ <=> GDP-4-dehydro-6-deoxy-D-mannose + NADPH + H+ (R05692, EC 1.1.1.271). Catalysed by GDP-L-fucose synthase: PGSY75_1014000.

[Further reactions]
  D-Mannose 1-phosphate <=> GDP-mannose. GTP + D-Mannose 1-phosphate <=> Diphosphate + GDP-mannose (R00885, EC 2.7.7.13). Catalysed by mannose-1-phosphate guanylyltransferase: PGSY75_1420900.
  Ferricytochrome b5 => Ferrocytochrome b5. NADH + 2 Ferricytochrome b5 <=> NAD+ + 2 Ferrocytochrome b5 + H+ (R00100, EC 1.6.2.2). Catalysed by cytochrome-b5 reductase: PGSY75_1367500.
  D-Glucose 1-phosphate <=> UDP-glucose. UTP + D-Glucose 1-phosphate <=> Diphosphate + UDP-glucose (R00289, EC 2.7.7.64). Catalysed by UDP-sugar pyrophosphorylase: PGSY75_0517500.
  N-Acetyl-alpha-D-glucosamine 1-phosphate => UDP-N-acetyl-alpha-D-glucosamine. UTP + N-Acetyl-alpha-D-glucosamine 1-phosphate <=> Diphosphate + UDP-N-acetyl-alpha-D-glucosamine (R00416, EC 2.7.7.23). Catalysed by UDP-N-acetylglucosamine/UDP-N-acetylgalactosamine diphosphorylase: PGSY75_1343600.

[Modules complete in this genome]
  GDP-L-Fuc biosynthesis, GDP-Man => GDP-L-Fuc (M01016)
